Organism: Orycteropus afer afer. Proteins placed by automatic annotation (unreviewed entries).

Sub-pathway: (S)-allantoin from urate
Step 1 of 3: factor independent urate hydroxylase (EC 1.7.3.3). Genes: LOC103201481 (A0A8B7A8T4)
  urate + O2 + H2O = 5-hydroxyisourate + H2O2 [RHEA:21368]
Step 3 of 3: 2-oxo-4-hydroxy-4-carboxy-5-ureidoimidazoline decarboxylase (EC 4.1.1.97). Genes: URAD (A0A8B7BBB8)
  5-hydroxy-2-oxo-4-ureido-2,5-dihydro-1H-imidazole-5-carboxylate + H(+) = (S)-allantoin + CO2 [RHEA:26301]

Pathway: urate degradation (purine metabolism) in Orycteropus afer afer.
